A KEGG organism pathway
Organism: Caprimulgus europaeus (Eurasian nightjar)
The steps and any description are KEGG's general ones. This genome's genes are matched to them by orthology.
Only part of this genome's gene assignments is listed here.

[Reactions]
- Malonyl-[acp] methyl ester => 3-Ketoglutaryl-[acp] methyl ester. Malonyl-[acp] methyl ester + Malonyl-[acyl-carrier protein] <=> 3-Ketoglutaryl-[acp] methyl ester + CO2 + Acyl-carrier protein (R10115, EC 2.3.1.179). Catalysed by 3-oxoacyl-[acyl-carrier-protein] synthase II: OXSM (306720387).
- Glutaryl-[acp] methyl ester => 3-Ketopimeloyl-[acp] methyl ester. Glutaryl-[acp] methyl ester + Malonyl-[acyl-carrier protein] <=> 3-Ketopimeloyl-[acp] methyl ester + CO2 + Acyl-carrier protein (R10119, EC 2.3.1.179). Catalysed by 3-oxoacyl-[acyl-carrier-protein] synthase II: OXSM.
- Biotin => Biotinyl-5'-AMP. ATP + Biotin <=> Diphosphate + Biotinyl-5'-AMP (R01074, EC 6.3.4.10, 6.3.4.11, 6.3.4.15, 6.3.4.9). Catalysed by biotin---protein ligase: HLCS (306725164).
- Biotinyl-5'-AMP => Holo-[carboxylase]. Biotinyl-5'-AMP + Apo-[carboxylase] <=> AMP + Holo-[carboxylase] (R05145, EC 6.3.4.10, 6.3.4.11, 6.3.4.15, 6.3.4.9). Catalysed by biotin---protein ligase: HLCS.
- Biocytin => L-Lysine + Biotin. Biocytin + H2O <=> Biotin + L-Lysine (R01077, EC 3.5.1.12). Catalysed by biotinidase: BTD (306720751).

This pathway is Biotin metabolism - Caprimulgus europaeus (Eurasian nightjar).
KEGG pathway ceur00780
Class: Metabolism > Metabolism of cofactors and vitamins
